L-cysteine biosynthesis in Streptomyces solincola

Class: Amino-acid biosynthesis. Proteins placed by automatic annotation (unreviewed entries).

Sub-pathway: L-cysteine from L-homocysteine and L-serine
Step 1 of 2: cystathionine beta-synthase (EC 4.2.1.22). Genes: C6N75_02720 (A0A2S9Q226)
  L-homocysteine + L-serine = L,L-cystathionine + H2O [RHEA:10112]
